Regulon: evm.TU.supercontig_183.27 targets
Species: Carica papaya
Database: PlantRegMap
Method: promoter scan with the factor's binding motif, no further support

Genes with the motif in their promoter (585):
evm.TU.contig_27050, evm.TU.contig_27319, evm.TU.contig_28580, evm.TU.contig_30780, evm.TU.contig_31807, evm.TU.contig_32995, evm.TU.contig_33380, evm.TU.contig_33966, evm.TU.contig_34151, evm.TU.contig_34472, evm.TU.contig_35009, evm.TU.contig_35010, evm.TU.contig_35103, evm.TU.contig_35224, evm.TU.contig_37165, evm.TU.contig_37233, evm.TU.contig_37289, evm.TU.contig_37306, evm.TU.contig_37454, evm.TU.contig_37833, evm.TU.contig_37837, evm.TU.contig_38275, evm.TU.contig_38375, evm.TU.contig_38461, evm.TU.contig_39093,
evm.TU.contig_39174, evm.TU.contig_39332, evm.TU.contig_39450, evm.TU.contig_39838, evm.TU.contig_41629, evm.TU.contig_42297, evm.TU.contig_43179, evm.TU.contig_44195, evm.TU.contig_44202, evm.TU.contig_44394, evm.TU.contig_44447, evm.TU.contig_44490, evm.TU.contig_44628, evm.TU.contig_44957, evm.TU.contig_45305, evm.TU.contig_45488, evm.TU.contig_45647, evm.TU.contig_46066, evm.TU.contig_46309, evm.TU.contig_47210, evm.TU.contig_47433, evm.TU.contig_47569, evm.TU.contig_47802, evm.TU.supercontig_0.53, evm.TU.supercontig_1.148,
evm.TU.supercontig_1.207, evm.TU.supercontig_1.250, evm.TU.supercontig_1.331, evm.TU.supercontig_1.386, evm.TU.supercontig_1.411, evm.TU.supercontig_1.55, evm.TU.supercontig_1.59, evm.TU.supercontig_10.109, evm.TU.supercontig_10.35, evm.TU.supercontig_10.75, evm.TU.supercontig_101.19, evm.TU.supercontig_1017.3, evm.TU.supercontig_102.1, evm.TU.supercontig_102.11, evm.TU.supercontig_102.2, evm.TU.supercontig_102.8, evm.TU.supercontig_103.100, evm.TU.supercontig_103.84, evm.TU.supercontig_104.30, evm.TU.supercontig_104.36, evm.TU.supercontig_104.37, evm.TU.supercontig_104.6, evm.TU.supercontig_1040.2, evm.TU.supercontig_106.107, evm.TU.supercontig_106.43,
evm.TU.supercontig_106.89, evm.TU.supercontig_107.120, evm.TU.supercontig_107.56, evm.TU.supercontig_108.71, evm.TU.supercontig_11.176, evm.TU.supercontig_11.177, evm.TU.supercontig_110.1, evm.TU.supercontig_110.13, evm.TU.supercontig_110.35, evm.TU.supercontig_110.43, evm.TU.supercontig_112.34, evm.TU.supercontig_112.7, evm.TU.supercontig_112.73, evm.TU.supercontig_112.88, evm.TU.supercontig_114.33, evm.TU.supercontig_114.34, evm.TU.supercontig_114.38, evm.TU.supercontig_115.67, evm.TU.supercontig_116.57, evm.TU.supercontig_116.59, evm.TU.supercontig_117.33, evm.TU.supercontig_117.71, evm.TU.supercontig_1183.2, evm.TU.supercontig_119.15, evm.TU.supercontig_119.27,
evm.TU.supercontig_119.91, evm.TU.supercontig_1199.3, evm.TU.supercontig_12.101, evm.TU.supercontig_12.174, evm.TU.supercontig_12.238, evm.TU.supercontig_12.267, evm.TU.supercontig_12.47, evm.TU.supercontig_121.10, evm.TU.supercontig_122.33, evm.TU.supercontig_122.41, evm.TU.supercontig_123.33, evm.TU.supercontig_123.52, evm.TU.supercontig_125.30, evm.TU.supercontig_127.5, evm.TU.supercontig_1279.1, evm.TU.supercontig_128.55, evm.TU.supercontig_129.36, evm.TU.supercontig_129.49, evm.TU.supercontig_129.62, evm.TU.supercontig_13.174, evm.TU.supercontig_13.2, evm.TU.supercontig_13.238, evm.TU.supercontig_13.3, evm.TU.supercontig_13.303, evm.TU.supercontig_13.58,
evm.TU.supercontig_130.52, evm.TU.supercontig_130.56, evm.TU.supercontig_130.70, evm.TU.supercontig_130.82, evm.TU.supercontig_131.54, evm.TU.supercontig_131.73, evm.TU.supercontig_131.86, evm.TU.supercontig_132.13, evm.TU.supercontig_132.38, evm.TU.supercontig_132.57, evm.TU.supercontig_135.34, evm.TU.supercontig_136.32, evm.TU.supercontig_138.43, evm.TU.supercontig_1383.2, evm.TU.supercontig_139.22, evm.TU.supercontig_139.5, evm.TU.supercontig_14.250, evm.TU.supercontig_14.8, evm.TU.supercontig_14.86, evm.TU.supercontig_140.25, evm.TU.supercontig_140.9, evm.TU.supercontig_142.22, evm.TU.supercontig_142.48, evm.TU.supercontig_143.10, evm.TU.supercontig_144.4,
evm.TU.supercontig_146.20, evm.TU.supercontig_146.27, evm.TU.supercontig_146.30, evm.TU.supercontig_146.64, evm.TU.supercontig_146.70, evm.TU.supercontig_1463.1, evm.TU.supercontig_148.17, evm.TU.supercontig_15.92, evm.TU.supercontig_150.29, evm.TU.supercontig_151.44, evm.TU.supercontig_152.10, evm.TU.supercontig_152.60, evm.TU.supercontig_157.59, evm.TU.supercontig_158.22, evm.TU.supercontig_16.106, evm.TU.supercontig_16.23, evm.TU.supercontig_16.59, evm.TU.supercontig_16.96, evm.TU.supercontig_161.40, evm.TU.supercontig_1639.3, evm.TU.supercontig_166.39, evm.TU.supercontig_169.13, evm.TU.supercontig_169.2, evm.TU.supercontig_169.26, evm.TU.supercontig_17.136,
evm.TU.supercontig_17.14, evm.TU.supercontig_17.184, evm.TU.supercontig_170.16, evm.TU.supercontig_174.9, evm.TU.supercontig_176.9, evm.TU.supercontig_177.25, evm.TU.supercontig_18.109, evm.TU.supercontig_18.161, evm.TU.supercontig_18.221, evm.TU.supercontig_18.222, evm.TU.supercontig_18.85, evm.TU.supercontig_182.28, evm.TU.supercontig_184.19, evm.TU.supercontig_19.117, evm.TU.supercontig_19.128, evm.TU.supercontig_19.134, evm.TU.supercontig_19.152, evm.TU.supercontig_19.157, evm.TU.supercontig_19.168, evm.TU.supercontig_19.66, evm.TU.supercontig_19.67, evm.TU.supercontig_19.77, evm.TU.supercontig_190.39, evm.TU.supercontig_192.23, evm.TU.supercontig_192.7,
evm.TU.supercontig_195.12, evm.TU.supercontig_195.5, evm.TU.supercontig_196.12, evm.TU.supercontig_196.4, evm.TU.supercontig_198.4, evm.TU.supercontig_198.44, evm.TU.supercontig_2.181, evm.TU.supercontig_2.192, evm.TU.supercontig_2.239, evm.TU.supercontig_2.241, evm.TU.supercontig_2.25, evm.TU.supercontig_2.287, evm.TU.supercontig_2.299, evm.TU.supercontig_2.34, evm.TU.supercontig_2.347, evm.TU.supercontig_2.380, evm.TU.supercontig_2.388, evm.TU.supercontig_2.9, evm.TU.supercontig_20.10, evm.TU.supercontig_20.41, evm.TU.supercontig_20.64, evm.TU.supercontig_20.70, evm.TU.supercontig_205.29, evm.TU.supercontig_205.4, evm.TU.supercontig_209.23,
evm.TU.supercontig_209.41, evm.TU.supercontig_21.157, evm.TU.supercontig_21.176, evm.TU.supercontig_21.243, evm.TU.supercontig_21.30, evm.TU.supercontig_21.65, evm.TU.supercontig_2112.1, evm.TU.supercontig_212.2, evm.TU.supercontig_215.13, evm.TU.supercontig_217.3, evm.TU.supercontig_217.4, evm.TU.supercontig_22.19, evm.TU.supercontig_22.42, evm.TU.supercontig_22.73, evm.TU.supercontig_223.10, evm.TU.supercontig_228.3, evm.TU.supercontig_23.101, evm.TU.supercontig_23.104, evm.TU.supercontig_23.107, evm.TU.supercontig_23.141, evm.TU.supercontig_23.82, evm.TU.supercontig_23.9, evm.TU.supercontig_24.19, evm.TU.supercontig_24.28, evm.TU.supercontig_24.6,
evm.TU.supercontig_24.87, evm.TU.supercontig_24.92, evm.TU.supercontig_249.13, evm.TU.supercontig_25.140, evm.TU.supercontig_25.153, evm.TU.supercontig_25.185, evm.TU.supercontig_254.3, evm.TU.supercontig_255.2, evm.TU.supercontig_26.100, evm.TU.supercontig_26.128, evm.TU.supercontig_26.200, evm.TU.supercontig_26.223, evm.TU.supercontig_26.50, evm.TU.supercontig_26.87, evm.TU.supercontig_263.23, evm.TU.supercontig_2646.1, evm.TU.supercontig_2649.1, evm.TU.supercontig_27.130, evm.TU.supercontig_27.131, evm.TU.supercontig_27.175, evm.TU.supercontig_28.45, evm.TU.supercontig_28.49, evm.TU.supercontig_28.55, evm.TU.supercontig_28.87, evm.TU.supercontig_2869.2,
evm.TU.supercontig_29.133, evm.TU.supercontig_29.60, evm.TU.supercontig_29.98, evm.TU.supercontig_292.4, evm.TU.supercontig_3.133, evm.TU.supercontig_3.134, evm.TU.supercontig_3.144, evm.TU.supercontig_3.170, evm.TU.supercontig_3.213, evm.TU.supercontig_3.241, evm.TU.supercontig_3.256, evm.TU.supercontig_3.259, evm.TU.supercontig_3.263, evm.TU.supercontig_3.305, evm.TU.supercontig_3.313, evm.TU.supercontig_3.370, evm.TU.supercontig_3.373, evm.TU.supercontig_3.443, evm.TU.supercontig_3.470, evm.TU.supercontig_3.492, evm.TU.supercontig_3.508, evm.TU.supercontig_3.77, evm.TU.supercontig_30.16, evm.TU.supercontig_30.34, evm.TU.supercontig_30.50,
evm.TU.supercontig_30.70, evm.TU.supercontig_317.4, evm.TU.supercontig_318.6, evm.TU.supercontig_318.7, evm.TU.supercontig_318.8, evm.TU.supercontig_32.10, evm.TU.supercontig_329.1, evm.TU.supercontig_33.10, evm.TU.supercontig_33.121, evm.TU.supercontig_33.13, evm.TU.supercontig_33.137, evm.TU.supercontig_33.192, evm.TU.supercontig_33.200, evm.TU.supercontig_34.142, evm.TU.supercontig_34.153, evm.TU.supercontig_34.222, evm.TU.supercontig_35.29, evm.TU.supercontig_35.33, evm.TU.supercontig_3535.1, evm.TU.supercontig_357.9, evm.TU.supercontig_36.105, evm.TU.supercontig_36.107, evm.TU.supercontig_36.156, evm.TU.supercontig_36.157, evm.TU.supercontig_36.163,
evm.TU.supercontig_36.27, evm.TU.supercontig_36.44, evm.TU.supercontig_3603.1, evm.TU.supercontig_365.4, evm.TU.supercontig_366.2, evm.TU.supercontig_37.10, evm.TU.supercontig_37.112, evm.TU.supercontig_37.146, evm.TU.supercontig_37.152, evm.TU.supercontig_37.28, evm.TU.supercontig_37.32, evm.TU.supercontig_37.50, evm.TU.supercontig_37.99, evm.TU.supercontig_38.18, evm.TU.supercontig_38.70, evm.TU.supercontig_38.95, evm.TU.supercontig_388.2, evm.TU.supercontig_3890.1, evm.TU.supercontig_39.108, evm.TU.supercontig_392.1, evm.TU.supercontig_4.194, evm.TU.supercontig_4.210, evm.TU.supercontig_4.32, evm.TU.supercontig_4056.1, evm.TU.supercontig_41.65,
evm.TU.supercontig_411.2, evm.TU.supercontig_416.3, evm.TU.supercontig_42.110, evm.TU.supercontig_43.139, evm.TU.supercontig_43.140, evm.TU.supercontig_43.44, evm.TU.supercontig_43.45, evm.TU.supercontig_43.74, evm.TU.supercontig_44.136, evm.TU.supercontig_44.141, evm.TU.supercontig_44.17, evm.TU.supercontig_450.4, evm.TU.supercontig_451.3, evm.TU.supercontig_46.13, evm.TU.supercontig_46.146, evm.TU.supercontig_46.183, evm.TU.supercontig_46.51, evm.TU.supercontig_46.9, evm.TU.supercontig_46.90, evm.TU.supercontig_464.1, evm.TU.supercontig_47.56, evm.TU.supercontig_475.1, evm.TU.supercontig_478.1, evm.TU.supercontig_4787.1, evm.TU.supercontig_48.107,
evm.TU.supercontig_48.14, evm.TU.supercontig_48.150, evm.TU.supercontig_48.151, evm.TU.supercontig_48.167, evm.TU.supercontig_48.224, evm.TU.supercontig_48.234, evm.TU.supercontig_48.25, evm.TU.supercontig_49.137, evm.TU.supercontig_49.138, evm.TU.supercontig_49.156, evm.TU.supercontig_49.157, evm.TU.supercontig_49.89, evm.TU.supercontig_49.94, evm.TU.supercontig_5.107, evm.TU.supercontig_5.108, evm.TU.supercontig_5.111, evm.TU.supercontig_5.121, evm.TU.supercontig_5.129, evm.TU.supercontig_5.168, evm.TU.supercontig_5.290, evm.TU.supercontig_5.305, evm.TU.supercontig_50.118, evm.TU.supercontig_50.160, evm.TU.supercontig_50.56, evm.TU.supercontig_50.70,
evm.TU.supercontig_507.1, evm.TU.supercontig_507.3, evm.TU.supercontig_51.73, evm.TU.supercontig_51.86, evm.TU.supercontig_52.135, evm.TU.supercontig_52.156, evm.TU.supercontig_52.168, evm.TU.supercontig_52.3, evm.TU.supercontig_52.42, evm.TU.supercontig_52.47, evm.TU.supercontig_52.77, evm.TU.supercontig_52.94, evm.TU.supercontig_52.98, evm.TU.supercontig_53.65, evm.TU.supercontig_53.66, evm.TU.supercontig_532.1, evm.TU.supercontig_533.1, evm.TU.supercontig_535.2, evm.TU.supercontig_54.63, evm.TU.supercontig_55.115, evm.TU.supercontig_55.21, evm.TU.supercontig_55.29, evm.TU.supercontig_55.36, evm.TU.supercontig_55.48, evm.TU.supercontig_55.55,
evm.TU.supercontig_55.7, evm.TU.supercontig_55.86, evm.TU.supercontig_56.73, evm.TU.supercontig_57.58, evm.TU.supercontig_58.109, evm.TU.supercontig_58.54, evm.TU.supercontig_58.6, evm.TU.supercontig_58.87, evm.TU.supercontig_584.1, evm.TU.supercontig_59.107, evm.TU.supercontig_59.123, evm.TU.supercontig_59.26, evm.TU.supercontig_59.64, evm.TU.supercontig_59.67, evm.TU.supercontig_6.122, evm.TU.supercontig_6.183, evm.TU.supercontig_6.21, evm.TU.supercontig_6.231, evm.TU.supercontig_6.258, evm.TU.supercontig_6.267, evm.TU.supercontig_6.304, evm.TU.supercontig_6.31, evm.TU.supercontig_6.338, evm.TU.supercontig_6.349, evm.TU.supercontig_6.365,
evm.TU.supercontig_6.405, evm.TU.supercontig_6.432, evm.TU.supercontig_6.8, evm.TU.supercontig_60.54, evm.TU.supercontig_60.75, evm.TU.supercontig_60.78, evm.TU.supercontig_60.81, evm.TU.supercontig_617.1, evm.TU.supercontig_62.104, evm.TU.supercontig_62.146, evm.TU.supercontig_621.2, evm.TU.supercontig_63.50, evm.TU.supercontig_64.104, evm.TU.supercontig_64.115, evm.TU.supercontig_64.20, evm.TU.supercontig_64.22, evm.TU.supercontig_64.26, evm.TU.supercontig_64.35, evm.TU.supercontig_65.148, evm.TU.supercontig_65.20, evm.TU.supercontig_65.64, evm.TU.supercontig_66.61, evm.TU.supercontig_663.2, evm.TU.supercontig_67.15, evm.TU.supercontig_67.77,
evm.TU.supercontig_67.78, evm.TU.supercontig_68.6, evm.TU.supercontig_69.16, evm.TU.supercontig_69.7, evm.TU.supercontig_69.75, evm.TU.supercontig_7.117, evm.TU.supercontig_7.222, evm.TU.supercontig_7.72, evm.TU.supercontig_70.121, evm.TU.supercontig_70.42, evm.TU.supercontig_70.45, evm.TU.supercontig_71.28, evm.TU.supercontig_71.36, evm.TU.supercontig_71.68, evm.TU.supercontig_72.23, evm.TU.supercontig_72.24, evm.TU.supercontig_720.3, evm.TU.supercontig_73.32, evm.TU.supercontig_737.1, evm.TU.supercontig_74.72, evm.TU.supercontig_74.77, evm.TU.supercontig_75.113, evm.TU.supercontig_76.16, evm.TU.supercontig_76.61, evm.TU.supercontig_77.12,
evm.TU.supercontig_776.6, evm.TU.supercontig_78.2, evm.TU.supercontig_78.34, evm.TU.supercontig_78.71, evm.TU.supercontig_78.8, evm.TU.supercontig_79.44, evm.TU.supercontig_79.61, evm.TU.supercontig_8.221, evm.TU.supercontig_8.241, evm.TU.supercontig_8.71, evm.TU.supercontig_80.110, evm.TU.supercontig_80.79, evm.TU.supercontig_80.84, evm.TU.supercontig_81.103, evm.TU.supercontig_81.126, evm.TU.supercontig_81.156, evm.TU.supercontig_81.166, evm.TU.supercontig_814.1, evm.TU.supercontig_82.43, evm.TU.supercontig_83.92, evm.TU.supercontig_84.105, evm.TU.supercontig_84.29, evm.TU.supercontig_84.37, evm.TU.supercontig_84.39, evm.TU.supercontig_84.7,
evm.TU.supercontig_84.90, evm.TU.supercontig_841.3, evm.TU.supercontig_85.37, evm.TU.supercontig_856.3, evm.TU.supercontig_86.40, evm.TU.supercontig_86.41, evm.TU.supercontig_86.54, evm.TU.supercontig_86.64, evm.TU.supercontig_87.16, evm.TU.supercontig_87.42, evm.TU.supercontig_886.1, evm.TU.supercontig_89.8, evm.TU.supercontig_9.105, evm.TU.supercontig_9.135, evm.TU.supercontig_9.19, evm.TU.supercontig_9.199, evm.TU.supercontig_9.213, evm.TU.supercontig_9.214, evm.TU.supercontig_9.219, evm.TU.supercontig_9.225, evm.TU.supercontig_9.234, evm.TU.supercontig_9.374, evm.TU.supercontig_9.48, evm.TU.supercontig_9.49, evm.TU.supercontig_90.26,
evm.TU.supercontig_90.27, evm.TU.supercontig_91.22, evm.TU.supercontig_91.23, evm.TU.supercontig_91.82, evm.TU.supercontig_911.2, evm.TU.supercontig_912.3, evm.TU.supercontig_92.64, evm.TU.supercontig_92.68, evm.TU.supercontig_92.77, evm.TU.supercontig_929.4, evm.TU.supercontig_94.6, evm.TU.supercontig_95.21, evm.TU.supercontig_96.28, evm.TU.supercontig_96.29, evm.TU.supercontig_96.63, evm.TU.supercontig_97.11, evm.TU.supercontig_97.62, evm.TU.supercontig_97.88, evm.TU.supercontig_98.49, evm.TU.supercontig_98.69, evm.TU.supercontig_99.3, gevm.TU.contig_24967.3, gevm.TU.contig_28186.1, gevm.TU.contig_28291.2, gevm.TU.contig_29144.1,
gevm.TU.contig_29989.2, gevm.TU.contig_30677.1, gevm.TU.contig_30708.1, gevm.TU.contig_30992.3, gevm.TU.contig_33169.2, gevm.TU.contig_33379.2, gevm.TU.contig_36505.2, gevm.TU.contig_40543.2, gevm.TU.contig_44423.1, gevm.TU.contig_44758.1
